# Cytoskeleton organisation > microfilament network > actin organisation > regulator protein (SCAB)

Organism: Brassica oleracea
Source: MapMan bin assignment (PLAZA 5.0)

Genes assigned to this bin (6):
- BolC4t28364H
- BolC4t23964H
- BolC8t50798H
- BolC4t21872H
- BolC6t37529H
- BolC4t23965H

Identifier: 20.2.3.1
Parent bin: Cytoskeleton organisation > microfilament network > actin organisation
